Iron-sulfur cluster biosynthesis in Neisseria brasiliensis

Class: Cofactor biosynthesis. Proteins placed by automatic annotation (unreviewed entries).

Member: cysteine desulfurase (EC 2.8.1.7). Genes: iscS (GJU80_11120, A0A7X2GZX1)
  (sulfur carrier)-H + L-cysteine = (sulfur carrier)-SH + L-alanine [RHEA:43892]
